Organism: Gloeothece verrucosa PCC 7822. Proteins placed by automatic annotation (unreviewed entries).

Member: pyruvate, water dikinase (EC 2.7.9.2). Genes: Cyan7822_1627 (E0U6H5), Cyan7822_2543 (E0UHY5)
  pyruvate + ATP + H2O = phosphoenolpyruvate + AMP + phosphate + 2 H(+) [RHEA:11364]
Member: glucose-6-phosphate isomerase (EC 5.3.1.9). Genes: pgi (Cyan7822_4412, E0UB81)
  alpha-D-glucose 6-phosphate = beta-D-fructose 6-phosphate [RHEA:11816]
Member: triose-phosphate isomerase (EC 5.3.1.1). Genes: tpiA (Cyan7822_1688, E0U7I1)
  D-glyceraldehyde 3-phosphate = dihydroxyacetone phosphate [RHEA:18585]
Member: phosphoenolpyruvate carboxykinase (ATP) (EC 4.1.1.49). Genes: pckA (Cyan7822_5417, E0U888)
  oxaloacetate + ATP = phosphoenolpyruvate + ADP + CO2 [RHEA:18617]

Pathway: gluconeogenesis (carbohydrate biosynthesis) in Gloeothece verrucosa PCC 7822.
